KEGG_F-BOX_AND_LEUCINE-RICH_REPEAT_PROTEIN_1_(S-PHASE_KINASE-ASSOCIATED_PROTEIN_2)
Populus trichocarpa, PlantGSEA

F-box and leucine-rich repeat protein 1 (S-phase kinase-associated protein 2)

Genes (2):
Potri.002G074700, Potri.005G185700
